A KEGG organism pathway
Organism: Serratia entomophila (Prokaryotes > Bacteria > Enterobacteria > Serratia)
Projected from a reference pathway through KEGG orthologs, so not all of it need apply to this organism.
Only part of this genome's gene assignments is listed here.

Interactions and regulation (reference wiring, genes placed by orthology):
* qseC activates kdpE and glrR by phosphorylation.
* luxS is linked to R-THMF (relation type not given).
* KHA73_22915 [expI] is linked to KHA73_22920 [expR] via N-(3-Oxohexanoyl)-L-homoserine lactone/N-(3-Oxooctanoyl)homoserine lactone.
* KHA73_22920 [expR] induces expression of KHA73_22915 [expI] and KHA73_22920 [expR].
* KHA73_22920 [expR] represses expression of KHA73_22920 [expR] and rcsA.
* crp induces expression of zur.

Genes:
* ribA (KHA73_13110): GTP cyclohydrolase II [K01497; EC 3.5.4.25]
* aroG (KHA73_06690): 3-deoxy-7-phosphoheptulonate synthase AroG [K01626; EC 2.5.1.54]
* KHA73_11030: 3-deoxy-7-phosphoheptulonate synthase [K01626; EC 2.5.1.54]
* KHA73_13190: gamma-glutamyl-gamma-aminobutyrate hydrolase family protein [K01658; EC 4.1.3.27]
* KHA73_12620: ABC transporter ATP-binding protein [K01995]
* KHA73_15850: ATP-binding cassette domain-containing protein [K01995]
* livG (KHA73_22200): high-affinity branched-chain amino acid ABC transporter ATP-binding protein LivG [K01995]
* KHA73_12625: ABC transporter ATP-binding protein [K01996]
* KHA73_15845: ABC transporter ATP-binding protein [K01996]
* livF (KHA73_22195): high-affinity branched-chain amino acid ABC transporter ATP-binding protein LivF [K01996]
* KHA73_12610: branched-chain amino acid ABC transporter permease [K01997]
* KHA73_15860: branched-chain amino acid ABC transporter permease LivH [K01997]
* livH (KHA73_22210): high-affinity branched-chain amino acid ABC transporter permease LivH [K01997]
* KHA73_12615: ABC transporter ATP-binding protein [K01998]
* livM (KHA73_15855): high-affinity branched-chain amino acid ABC transporter permease LivM [K01998]
* KHA73_22205: high-affinity branched-chain amino acid ABC transporter permease LivM [K01998]
* KHA73_12630: branched-chain amino acid ABC transporter substrate-binding protein [K01999]
* KHA73_15865: branched-chain amino acid ABC transporter substrate-binding protein [K01999]
* KHA73_22215: branched-chain amino acid ABC transporter substrate-binding protein [K01999]
* KHA73_11955: ABC transporter ATP-binding protein [K02031]
* KHA73_14115: ABC transporter ATP-binding protein [K02031]
* KHA73_14290: ABC transporter ATP-binding protein [K02031]
* KHA73_15650: ABC transporter ATP-binding protein [K02031]
* KHA73_11960: ABC transporter ATP-binding protein [K02032]
* KHA73_14110: ABC transporter ATP-binding protein [K02032]
* KHA73_14285: ATP-binding cassette domain-containing protein [K02032]
* KHA73_11945: ABC transporter permease [K02033]
* KHA73_14125: ABC transporter permease [K02033]
* KHA73_14300: ABC transporter permease [K02033]
* KHA73_15660: ABC transporter permease [K02033]
* KHA73_11950: D,D-dipeptide ABC transporter permease [K02034]
* KHA73_14120: ABC transporter permease [K02034]
* KHA73_14295: ABC transporter permease [K02034]
* KHA73_15655: ABC transporter permease [K02034]
* KHA73_02155: ABC transporter substrate-binding protein [K02035]
* KHA73_11940: ABC transporter substrate-binding protein [K02035]
* KHA73_14130: ABC transporter substrate-binding protein [K02035]
* KHA73_14280: ABC transporter substrate-binding protein [K02035]
* KHA73_14305: ABC transporter substrate-binding protein [K02035]
* KHA73_15665: TIGR04028 family ABC transporter substrate-binding protein [K02035]
* KHA73_18275: ABC transporter ATP-binding protein [K02052]
* KHA73_21700: ABC transporter ATP-binding protein [K02052]
* KHA73_18265: ABC transporter permease [K02053]
* KHA73_21705: ABC transporter permease [K02053]
* KHA73_18270: ABC transporter permease [K02054]
* KHA73_21710: ABC transporter permease subunit [K02054]
* KHA73_18280: ABC transporter substrate-binding protein [K02055]
* KHA73_21720: extracellular solute-binding protein [K02055]
* flhC (KHA73_14650): flagellar transcriptional activator FlhC [K02402]
* flhD (KHA73_14655): flagellar transcriptional activator FlhD [K02403]
* secA (KHA73_03395): preprotein translocase subunit SecA [K03070; EC 7.4.2.8]
* secB (KHA73_23615): preprotein translocase subunit SecB [K03071]
* secE (KHA73_21950): preprotein translocase subunit SecE [K03073]
* secG (KHA73_01860): preprotein translocase subunit SecG [K03075]
* secY (KHA73_01100): preprotein translocase subunit SecY [K03076]
* ffh (KHA73_03845): signal recognition particle subunit SRP54 [K03106; EC 3.6.5.4]
* ftsY (KHA73_22250): fused signal recognition particle receptor [K03110]
* yajC (KHA73_05085): preprotein translocase subunit YajC [K03210]
* yidC (KHA73_23060): YidC/Oxa1 family membrane protein insertase [K03217]
* hfq (KHA73_01585): host factor-I protein [K03666]
* luxS (KHA73_03830): S-ribosylhomocysteine lyase [K07173; EC 4.4.1.21]
* qseC (KHA73_20050): two-component system, OmpR family, sensor histidine kinase QseC [K07645; EC 2.7.13.3]
* kdpE (KHA73_06420): two-component system, OmpR family, KDP operon response regulator KdpE [K07667]
* glrR (KHA73_18305): two-component system, NtrC family, response regulator GlrR [K07715]
* rcsA (KHA73_15070): transcriptional regulator RcsA [K07781]
* zur (KHA73_21565): zinc uptake transcriptional repressor Zur [K09823]
* oppF (KHA73_13300): murein tripeptide/oligopeptide ABC transporter ATP binding protein OppF [K10823]
* crp (KHA73_00825): cAMP-activated global transcriptional regulator CRP [K10914]
* lsrK (KHA73_07160): autoinducer-2 kinase [K11216; EC 2.7.1.189]
* lsrG (KHA73_07165): (4S)-4-hydroxy-5-phosphonooxypentane-2,3-dione isomerase [K11530; EC 5.3.1.32]
* ribD (KHA73_05110): diaminohydroxyphosphoribosylaminopyrimidine deaminase / 5-amino-6-(5-phosphoribosylamino)uracil reductase [K11752; EC 3.5.4.26, 1.1.1.193]
* pdeR (KHA73_00145): c-di-GMP phosphodiesterase Gmr [K14051; EC 3.1.4.52]
* KHA73_12525: oligopeptide ABC transporter substrate-binding protein OppA [K15580]
* KHA73_12890: oligopeptide ABC transporter substrate-binding protein OppA [K15580]
* oppA (KHA73_13320): oligopeptide ABC transporter substrate-binding protein OppA [K15580]
* KHA73_13325: oligopeptide ABC transporter substrate-binding protein OppA [K15580]
* oppB (KHA73_13315): oligopeptide ABC transporter permease OppB [K15581]
* oppC (KHA73_13310): oligopeptide ABC transporter permease OppC [K15582]
* KHA73_13305: ABC transporter ATP-binding protein [K15583]
* KHA73_09330: efflux transporter outer membrane subunit [K18139]
* KHA73_12315: efflux transporter outer membrane subunit [K18139]
* KHA73_18775: efflux transporter outer membrane subunit [K18139]
* KHA73_19385: efflux transporter outer membrane subunit [K18139]
* KHA73_09045: efflux RND transporter periplasmic adaptor subunit [K18306]
* KHA73_09050: MexW/MexI family multidrug efflux RND transporter permease subunit [K18307]
* KHA73_22920: LuxR family transcriptional regulator [K19734]
* KHA73_22915: acyl-homoserine-lactone synthase [K22956; EC 2.3.1.184]

The pathway described above: Quorum sensing - Serratia entomophila
KEGG pathway senp02024
Class: Cellular Processes > Cellular community - prokaryotes

Quorum sensing (QS) is a regulatory system that allows bacteria to share information about cell density and adjust gene expression accordingly. All QS bacteria produce and release chemical signal molecules called autoinducers (AIs) that increase in concentration as a function of cell density. The most commonly studied AIs belong to one of the following three categories: acylated homoserine lactones, also referred to as AI-1, used by Gram-negative bacteria; peptide signals, used by Gram-positive bacteria; and AI-2, used by both Gram-negative and Gram-positive bacteria. QS can be divided into at least 4 steps: production of AIs by the bacterial cell; release of AIs, either actively or passively, into the surrounding environment; recognition of AIs by specific receptors; and leading to changes in gene regulation once they exceed a threshold concentration. The processes controlled by QS include virulence, competence, conjugation, antibiotic production, motility, sporulation, and biofilm formation.
